MapMan bin: RNA processing > organelle machinery > RNA modification > C-to-U RNA editing > PPR-type RNA editing factor activities > RNA editing factor (AEF1)
Species: Zea mays
Database: MapMan bin assignment (PLAZA 5.0)
Identifier: 16.11.3.3.4.43
Parent bin: RNA processing > organelle machinery > RNA modification > C-to-U RNA editing > PPR-type RNA editing factor activities

Genes assigned to this bin (1):
- Zm00001eb071750
